FAD biosynthesis in Actinacidiphila alni

Class: Cofactor biosynthesis. Proteins placed by automatic annotation (unreviewed entries).

Sub-pathway: FAD from FMN
Step 1 of 1: FAD synthase (EC 2.7.7.2); riboflavin kinase (EC 2.7.1.26). Genes: SAMN05216251_12119 (A0A1I2K3L7)
  FMN + ATP + H(+) = FAD + diphosphate [RHEA:17237]
  riboflavin + ATP = FMN + ADP + H(+) [RHEA:14357]
